Thiamine metabolism - Nocardioides panacis
KEGG pathway nps00730
Organism: Nocardioides panacis (Prokaryotes > Bacteria > Actinomycetota > Nocardioides)
Genes are placed on KEGG's reference pathway by orthology. The organism may not use every step.
Class: Metabolism > Metabolism of cofactors and vitamins

[Reactions]
Thiamin monophosphate => Thiamin diphosphate. ATP + Thiamin monophosphate <=> ADP + Thiamin diphosphate (R00617, EC 2.7.4.16). Catalysed by thiamine-monophosphate kinase: KRR39_04280.
Thiamin monophosphate => Thiamine. Thiamin monophosphate + H2O <=> Thiamine + Orthophosphate (R02135, EC 3.1.3.100). Catalysed by ribosome biogenesis GTPase / thiamine phosphate phosphatase: rsgA (KRR39_03340).
Thiamin diphosphate => Thiamin monophosphate. Thiamin diphosphate + H2O <=> Thiamin monophosphate + Orthophosphate (R00615, EC 3.6.1.-). Catalysed by ribosome biogenesis GTPase / thiamine phosphate phosphatase: rsgA.
Thiamin diphosphate => Thiamin triphosphate. Thiamin diphosphate + ADP <=> Thiamin triphosphate + AMP (R11319, EC 2.7.4.3). Catalysed by adenylate kinase: KRR39_15735.
D-Glyceraldehyde 3-phosphate + Pyruvate => 1-Deoxy-D-xylulose 5-phosphate. Pyruvate + D-Glyceraldehyde 3-phosphate <=> 1-Deoxy-D-xylulose 5-phosphate + CO2 (R05636, EC 2.2.1.7). Catalysed by 1-deoxy-D-xylulose-5-phosphate synthase: dxs (KRR39_06985).
[Enzyme]-cysteine + L-Cysteine => [Enzyme]-S-sulfanylcysteine. [Enzyme]-cysteine + L-Cysteine <=> [Enzyme]-S-sulfanylcysteine + L-Alanine (R07460, EC 2.8.1.7). Catalysed by cysteine desulfurase: KRR39_03905, KRR39_12280.
